D-alanine biosynthesis in Proteus myxofaciens ATCC 19692

Class: Amino-acid biosynthesis. Proteins placed by automatic annotation (unreviewed entries).

Sub-pathway: D-alanine from L-alanine
Step 1 of 1: alanine racemase (EC 5.1.1.1). Genes: M983_1353 (A0A198G578), M983_0327 (A0A198GMW5)
  L-alanine = D-alanine [RHEA:20249]
